Organism: Carpinus fangiana
Source: MapMan bin assignment (PLAZA 5.0)

Genes assigned to this bin (1):
- Cfa006054

MapMan bin: Protein homeostasis > ubiquitin-proteasome system > membrane-associated protein degradation > CDC48-NPL4-UFD1 chaperone complex > component NPL4
Identifier: 19.2.4.1.3
Parent bin: Protein homeostasis > ubiquitin-proteasome system > membrane-associated protein degradation > CDC48-NPL4-UFD1 chaperone complex
